# Redox homeostasis > glutathione-based redox regulation > glutathione biosynthesis > glutathione synthetase (GS)

Organism: Musa acuminata
Source: MapMan bin assignment (PLAZA 5.0)

Genes assigned to this bin (1):
- Ma11_g17480

Identifier: 10.3.1.2
Parent bin: Redox homeostasis > glutathione-based redox regulation > glutathione biosynthesis
